Glycolysis in Candidatus Fukatsuia symbiotica

Class: Carbohydrate degradation. Proteins placed by automatic annotation (unreviewed entries).

Sub-pathway: D-glyceraldehyde 3-phosphate and glycerone phosphate from D-glucose
Step 2 of 4: glucose-6-phosphate isomerase (EC 5.3.1.9). Genes: pgi (CCS41_13185, A0A2U8I7R4)
  alpha-D-glucose 6-phosphate = beta-D-fructose 6-phosphate [RHEA:11816]
Step 3 of 4: 6-phosphofructokinase (EC 2.7.1.11). Genes: pfkA (CCS41_11985, A0A2Y9CKF7)
  beta-D-fructose 6-phosphate + ATP = beta-D-fructose 1,6-bisphosphate + ADP + H(+) [RHEA:16109]
Step 4 of 4: fructose-bisphosphate aldolase (EC 4.1.2.13). Genes: CCS41_07935 (A0A2U8I5L4)
  beta-D-fructose 1,6-bisphosphate = D-glyceraldehyde 3-phosphate + dihydroxyacetone phosphate [RHEA:14729]

Sub-pathway: D-glyceraldehyde 3-phosphate from glycerone phosphate
Step 1 of 1: triose-phosphate isomerase (EC 5.3.1.1). Genes: tpiA (CCS41_11995, A0A2U8IA99)
  D-glyceraldehyde 3-phosphate = dihydroxyacetone phosphate [RHEA:18585]

Sub-pathway: pyruvate from D-glyceraldehyde 3-phosphate
Step 3 of 5: phosphoglycerate mutase (2,3-diphosphoglycerate-dependent) (EC 5.4.2.11); phosphoglycerate mutase (2,3-diphosphoglycerate-independent) (EC 5.4.2.12). Genes: gpmA (CCS41_09655, A0A2U8I6A9)
  (2R)-2-phosphoglycerate = (2R)-3-phosphoglycerate [RHEA:15901]
Step 4 of 5: phosphopyruvate hydratase (EC 4.2.1.11). Genes: eno (CCS41_09600, A0A2U8I9C9)
  (2R)-2-phosphoglycerate = phosphoenolpyruvate + H2O [RHEA:10164]
Step 5 of 5: pyruvate kinase (EC 2.7.1.40). Genes: CCS41_07490 (A0A2U8I5F1)
  pyruvate + ATP = phosphoenolpyruvate + ADP + H(+) [RHEA:18157]
